One subsystem of GAPFILLING (hanpo-GEM), a genome-scale metabolic model of Ogataea polymorpha: 23 reactions and 16 genes.

1. acetylglutamate kinase, EC 1.2.1.38, 2.7.2.8
   ATP + N-acetyl-L-glutamate -> ADP + N-acetyl-L-gamma-glutamyl phosphate  (mitochondrion)
   Genes: Hanpo2_16445
   Note: Included by getModelFromHomology

2. N-acetyl-g-glutamyl-phosphate reductase, EC 1.2.1.38, 2.7.2.8
   H+ + N-acetyl-L-gamma-glutamyl phosphate + NADPH -> 2-acetamido-5-oxopentanoate + NADP(+) + phosphate  (mitochondrion)
   Genes: Hanpo2_16445
   Note: Included by getModelFromHomology

3. acteylornithine transaminase, EC 2.6.1.11
   2-acetamido-5-oxopentanoate + L-glutamate -> 2-oxoglutarate + N(2)-acetyl-L-ornithine  (mitochondrion)
   Genes: Hanpo2_97907
   Note: Included by getModelFromHomology

4. L-alanine transaminase, EC 2.6.1.2
   2-oxoglutarate + L-alanine <-> L-glutamate + pyruvate  (mitochondrion)
   Genes: Hanpo2_13274
   Note: Included by getModelFromHomology

5. aspartate transaminase, EC 2.6.1.1
   L-glutamate + oxaloacetate -> 2-oxoglutarate + L-aspartate  (mitochondrion)
   Genes: Hanpo2_15884 or Hanpo2_96725
   Note: Included by getModelFromHomology

6. L-erythro-4-hydroxyglutamate:2-oxoglutarate aminotransferase, EC 2.6.1.1
   2-oxoglutarate + erythro-4-hydroxy-L-glutamic acid -> 4-hydroxy-2-oxoglutarate + L-glutamate  (mitochondrion)
   Genes: Hanpo2_15884 or Hanpo2_96725
   Note: Included by getModelFromHomology

7. N-acteylglutamate synthase, EC 2.3.1.1, 2.3.1.35
   acetyl-CoA + L-glutamate <-> coenzyme A + H+ + N-acetyl-L-glutamate  (mitochondrion)
   Genes: Hanpo2_93702
   Note: Included by getModelFromHomology

8. ornithine transacetylase, EC 2.3.1.1, 2.3.1.35
   L-glutamate + N(2)-acetyl-L-ornithine -> N-acetyl-L-glutamate + ornithine  (mitochondrion)
   Genes: Hanpo2_93702
   Note: Included by getModelFromHomology

9. N-acteylglutamate synthase, EC 2.3.1.1, 2.3.1.35
   acetyl-CoA + L-glutamate -> coenzyme A + H+ + N-acetyl-L-glutamate  (mitochondrion)
   Genes: Hanpo2_93702
   Note: Included by getModelFromHomology

10. allophanate hydrolase, EC 3.5.1.54, 6.3.4.6
   3 H+ + H2O + urea-1-carboxylic acid -> 2 ammonium + 2 carbon dioxide  (cytoplasm)
   Genes: Hanpo2_87688 or Hanpo2_93142 or Hanpo2_98553
   Note: Included by getModelFromHomology

11. arginase, EC 3.5.3.1
   H2O + L-arginine -> ornithine + urea  (cytoplasm)
   Genes: Hanpo2_16799
   Note: Included by getModelFromHomology

12. ornithine carbamoyltransferase, EC 2.1.3.3
   carbamoyl phosphate + ornithine -> H+ + L-citrulline + phosphate  (cytoplasm)
   Genes: Hanpo2_17255
   Note: Included by getModelFromHomology

13. argininosuccinate synthase, EC 6.3.4.5
   ATP + L-aspartate + L-citrulline <-> (N(omega)-L-arginino)succinic acid + AMP + diphosphate + H+  (cytoplasm)
   Genes: Hanpo2_16610
   Note: Included by getModelFromHomology

14. argininosuccinate lyase, EC 4.3.2.1
   (N(omega)-L-arginino)succinic acid <-> fumarate + L-arginine  (cytoplasm)
   Genes: Hanpo2_83337
   Note: Included by getModelFromHomology

15. urea carboxylase, EC 3.5.1.54, 6.3.4.6
   ATP + bicarbonate + urea -> ADP + H+ + phosphate + urea-1-carboxylic acid  (cytoplasm)
   Genes: Hanpo2_87688 or Hanpo2_93142 or Hanpo2_98553
   Note: Included by getModelFromHomology

16. aspartate transaminase, EC 2.6.1.1
   2-oxoglutarate + L-aspartate <-> L-glutamate + oxaloacetate  (cytoplasm)
   Genes: Hanpo2_15884 or Hanpo2_96725
   Note: Included by getModelFromHomology

17. glutamate dehydrogenase (NAD), EC 1.4.1.2
   H2O + L-glutamate + NAD -> 2-oxoglutarate + ammonium + H+ + NADH  (cytoplasm)
   Genes: Hanpo2_82333
   Note: Included by getModelFromHomology

18. glutamate dehydrogenase (NADP), EC 1.4.1.4
   2-oxoglutarate + ammonium + H+ + NADPH -> H2O + L-glutamate + NADP(+)  (cytoplasm)
   Genes: Hanpo2_92383
   Note: Included by getModelFromHomology

19. glutamine synthetase, EC 6.3.1.2
   ammonium + ATP + L-glutamate -> ADP + H+ + L-glutamine + phosphate  (cytoplasm)
   Genes: Hanpo2_15336
   Note: Included by getModelFromHomology

20. L-erythro-4-hydroxyglutamate:2-oxoglutarate aminotransferase, EC 2.6.1.1
   2-oxoglutarate + erythro-4-hydroxy-L-glutamic acid -> 4-hydroxy-2-oxoglutarate + L-glutamate  (cytoplasm)
   Genes: Hanpo2_15884 or Hanpo2_96725
   Note: Included by getModelFromHomology

21. aspartate transaminase, EC 2.6.1.1
   2-oxoglutarate + L-aspartate <-> L-glutamate + oxaloacetate  (peroxisome)
   Genes: Hanpo2_15884 or Hanpo2_96725
   Note: Included by getModelFromHomology

22. tyrosine transaminase, EC 2.6.1.1
   3-(4-hydroxyphenyl)pyruvate + L-glutamate -> 2-oxoglutarate + L-tyrosine  (peroxisome)
   Genes: Hanpo2_15884 or Hanpo2_96725
   Note: Included by getModelFromHomology

23. L-erythro-4-hydroxyglutamate:2-oxoglutarate aminotransferase, EC 2.6.1.1
   2-oxoglutarate + erythro-4-hydroxy-L-glutamic acid -> 4-hydroxy-2-oxoglutarate + L-glutamate  (peroxisome)
   Genes: Hanpo2_15884 or Hanpo2_96725
   Note: Included by getModelFromHomology

Genes: Hanpo2_16445, Hanpo2_97907, Hanpo2_87688, Hanpo2_93142, Hanpo2_98553, Hanpo2_16799, Hanpo2_83337, Hanpo2_16610, Hanpo2_15884, Hanpo2_96725, Hanpo2_82333, Hanpo2_92383, Hanpo2_15336, Hanpo2_13274, Hanpo2_93702, Hanpo2_17255

Subsystem: Arginine biosynthesis